AGORA2 Gemella sanguinis ATCC700632: Pyrimidine synthesis
Organism: Gemella sanguinis ATCC700632
24 reactions and 16 genes.
Reactions are grouped by the subsystem they have in other AGORA2 strains.

- 2 ATP + L-glutamine + H2O + Bicarbonate -> 2 ADP + Carbamoyl phosphate + L-glutamate + 2 H+ + phosphate in the cytoplasm. Carbamoyl-Phosphate Synthase (Glutamine-Hydrolysing) (EC 6.3.5.5), encoded by g.241224.CDS.1649.
- L-aspartate + Carbamoyl phosphate -> N-Carbamoyl-L-aspartate + H+ + phosphate in the cytoplasm. aspartate carbamoyltransferase (EC 2.1.3.2), encoded by g.241224.CDS.299.
- (S)-dihydroorotate + H2O <-> N-Carbamoyl-L-aspartate + H+ in the cytoplasm. Dihydroorotase (EC 3.5.2.3), encoded by g.241224.CDS.667.
- ATP + L-glutamine + H2O + UTP -> ADP + CTP + L-glutamate + 2 H+ + phosphate in the cytoplasm. CTP Synthase (Glutamine) (EC 6.3.4.2), encoded by g.241224.CDS.1649.
- (S)-dihydroorotate + Ubiquinone-8 -> Orotate + Ubiquinol-8 in the cytoplasm. dihydoorotic acid dehydrogenase (quinone8) (EC 1.3.5.2), encoded by (g.241224.CDS.748 or g.241224.CDS.92) and g.241224.CDS.173.
- Orotate + 5-Phospho-alpha-D-ribose 1-diphosphate -> Orotidine 5-phosphate + Diphosphate in the cytoplasm. Orotidine-5-phosphate pyrophosphate phosphoribosyltransferase (EC 2.4.2.10), encoded by g.241224.CDS.655 or g.241224.CDS.1313.
- H+ + Orotidine 5-phosphate -> CO2 + UMP in the cytoplasm. Orotidine-5-Phosphate Decarboxylase (EC 4.1.1.23), encoded by g.241224.CDS.539.
- (S)-dihydroorotate + Menaquinone 8 -> Menaquinol 8 + Orotate in the cytoplasm. dihydroorotic acid (menaquinone-8) (EC 1.3.5.2), encoded by g.241224.CDS.173 and (g.241224.CDS.92 or g.241224.CDS.748).
- GTP + Thymidine -> dTMP + GDP + H+ in the cytoplasm. thymidine kinase GTPThymidine (EC 2.7.1.21), no gene assigned.
- ATP + Uridine -> ADP + H+ + UMP in the cytoplasm. Uridine Kinase (ATP:Uridine) (EC 2.7.1.213, 2.7.1.48), encoded by g.241224.CDS.736.
- Cytidine + dCTP -> CMP + dCDP + H+ in the cytoplasm. cytidine kinase (dCTP:Cytidine) (EC 2.7.1.48), encoded by g.241224.CDS.736.
- Cytidine + dUTP -> CMP + dUDP + H+ in the cytoplasm. cytidine kinase (dUTP:Cytidine) (EC 2.7.1.48), encoded by g.241224.CDS.736.
- Cytidine + dATP -> CMP + dADP + H+ in the cytoplasm. cytidine kinase (dATP:Cytidine) (EC 2.7.1.48), encoded by g.241224.CDS.736.
- Cytidine + dGTP -> CMP + dGDP + H+ in the cytoplasm. cytidine kinase (dGTP:Cytidine) (EC 2.7.1.48), encoded by g.241224.CDS.736.
- Cytidine + dTTP -> CMP + dTDP + H+ in the cytoplasm. cytidine kinase (dTTP:Cytidine) (EC 2.7.1.48), encoded by g.241224.CDS.736.
- GTP + Uridine -> GDP + H+ + UMP in the cytoplasm. uridine kinase (GTP:Uridine) (EC 2.7.1.48), encoded by g.241224.CDS.736.
- ITP(3-) + Uridine -> H+ + IDP(3-) + UMP in the cytoplasm. uridine kinase (ITP:Uridine) (EC 2.7.1.48), encoded by g.241224.CDS.736.
- Uridine + UTP -> H+ + UDP + UMP in the cytoplasm. uridine kinase (UTP:Uridine) (EC 2.7.1.48), encoded by g.241224.CDS.736.
- dCTP + Uridine -> dCDP + H+ + UMP in the cytoplasm. uridine kinase (dCTP:Uridine) (EC 2.7.1.48), encoded by g.241224.CDS.736.
- dUTP + Uridine -> dUDP + H+ + UMP in the cytoplasm. uridine kinase (dUTP:Uridine) (EC 2.7.1.48), encoded by g.241224.CDS.736.
- dATP + Uridine -> dADP + H+ + UMP in the cytoplasm. uridine kinase (dATP:Uridine) (EC 2.7.1.48), encoded by g.241224.CDS.736.
- dGTP + Uridine -> dGDP + H+ + UMP in the cytoplasm. uridine kinase (dGTP:Uridine) (EC 2.7.1.48), encoded by g.241224.CDS.736.
- dTTP + Uridine -> dTDP + H+ + UMP in the cytoplasm. uridine kinase (dTTP:Uridine) (EC 2.7.1.48), encoded by g.241224.CDS.736.
- alpha-D-Ribose 5-phosphate + uracil <-> H2O + Pseudouridine 5-phosphate in the cytoplasm. yUMP synthetase (EC 4.2.1.70), encoded by (g.241224.CDS.109 and g.241224.CDS.79) or (g.241224.CDS.1127 and (g.241224.CDS.612 or g.241224.CDS.1008) and unknown genes and g.241224.CDS.489 and unknown gene).

Genes: g.241224.CDS.299, g.241224.CDS.1649, g.241224.CDS.748, g.241224.CDS.92, g.241224.CDS.173, g.241224.CDS.667, g.241224.CDS.539, g.241224.CDS.655, g.241224.CDS.1313, g.241224.CDS.736, g.241224.CDS.109, g.241224.CDS.79, g.241224.CDS.1127, g.241224.CDS.612, g.241224.CDS.1008, g.241224.CDS.489